Hedgehog 'off' state

Organism: Danio rerio
Source: Reactome R-DRE-5610787

Inferred computationally, by protein orthology, from the curated human pathway; names of forms and residue numbers follow that pathway's proteins.

Parent pathway: Signaling by Hedgehog
Sub-pathways:
- Degradation of GLI1 by the proteasome
- GLI3 is processed to GLI3R by the proteasome

Evidence (PubMed): 21502959, 20395968, 23719536, 21801010

Steps, following the curated links (steps without a link are placed after those that make their inputs):

Step 1: GLI proteins bind SUFU
Inputs: GLI1,2,3 + SUFU
Outputs: GLI:SUFU
Takes place in: cytosol
Where:
  GLI1,2,3 = any of GLI1, gli2a, GLI3
  GLI:SUFU = complex of SUFU, GLI1,2,3
Evidence (PubMed): 10564661, 16459298, 12068298, 9601642, 19622347, 16155214, 19533801, 20956384, 11960000, 14611647, 12426310, 19371734, 19684112, 10433824, 16061793, 20360384, 24854174
Leads on, in another pathway, to: GLI:SUFU translocates to the ciliary tip in response to Hh signaling (in Hedgehog 'on' state)

Step 2: The intraflagellar transport B (IFT-B) complex is required for the transit of GLI:SUFU complexes to the ciliary tip
Inputs: GLI:SUFU [cytosol]
Outputs: GLI:SUFU [ciliary tip]
Activated by: ciliary basal body regulators of Hh [cytosol] | anterograde IFT regulators of Hh [cilium] | PCP regulators of Hh [cytosol]
Where:
  ciliary basal body regulators of Hh = any of rpgrip1l, MKS1, cep20
  anterograde IFT regulators of Hh = any of IFT172, IFT52, IFT57, KIF3A
  PCP regulators of Hh = any of FUZ, INTU
Evidence (PubMed): 20067783, 24952464, 17027958, 16229832, 19000668, 19666503, 20395968, 16311594, 18327258, 21209331, 19767740, 20956384, 19877275, 15930098, 20154143, 16254602, 19776033, 19996169, 16061793, 16493421, 14603322, 17553904

Step 3: The intraflagellar transport A (IFT-A) complex is required for the transit of GLI:SUFU complexes to the ciliary base
Inputs: GLI:SUFU [ciliary tip]
Outputs: GLI:SUFU [ciliary base]
Activated by: ciliary basal body regulators of Hh [cytosol] | TTC21B [cilium] | PCP regulators of Hh [cytosol]
Evidence (PubMed): 20067783, 24952464, 17027958, 16229832, 19000668, 19666503, 20395968, 16311594, 18327258, 21209331, 19767740, 20956384, 19877275, 15930098, 20154143, 16254602, 19776033, 19996169, 16061793, 16493421, 14603322, 17553904
Leads on, in another pathway, to: PKA phosphorylates GLI3 (in GLI3 is processed to GLI3R by the proteasome)

Step 4: GPR161 promotes cAMP production in a G alpha(s)-dependent manner
Inputs: ATP
Outputs: cAMP + PPi
Takes place in: cytosol
Catalyst: adenylate cyclases:Mg2+ [plasma membrane], adenylate cyclase activity (EC 4.6.1.1)
Where:
  cAMP = 3',5'-cyclic AMP(1-)
  adenylate cyclases:Mg2+ = complex of 2 Mg2+, adenylate cyclases
  adenylate cyclases = any of ADCY1 (adcy1b), ADCY2 (adcy2b), E7FDV3, ADCY4 (adcy2b), ADCY5, ADCY6 (adcy6a), ADCY8
Evidence (PubMed): 23209152, 24845016, 23332756
Followed by: step 5

Step 5: cAMP dissociates PKA, promoting GLI processing
Inputs: 4 cAMP [cytosol] + PKA tetramer [ciliary base]
Outputs: 2 PKA regulatory subunits:cAMP [ciliary base] + 2 PKA catalytic subunit [ciliary base]
Where:
  PKA tetramer = complex of 2 PKA regulatory subunits, 2 PKA catalytic subunit
  PKA regulatory subunits = any of PRKAR1A (prkar1aa), prkar1b, PRKAR2A (prkar2aa)
  PKA catalytic subunit = any of PRKACA (prkacab), PRKACB (prkacba)
  PKA regulatory subunits:cAMP = complex of 2 cAMP, PKA regulatory subunits
Evidence (PubMed): 20889716, 23209152, 24845016, 23332756
Leads on, in another pathway, to: PKA phosphorylates GLI3 (in GLI3 is processed to GLI3R by the proteasome)

Step 6: GLI3R translocates to the nucleus
Inputs: gli3 [cytosol]
Outputs: gli3 [nucleoplasm]
Evidence (PubMed): 22391300, 23719536
Follows, from another pathway: GLI3 is partially degraded by the proteasome to yield the GLI3 repressor (in GLI3 is processed to GLI3R by the proteasome)

Step 7: PTCH1 inhibits accumulation of SMO in the primary cilium in the absence of Hh signal
Inputs: SMO dimer [endocytic vesicle membrane]
Outputs: SMO dimer [ciliary tip]
Where:
  SMO dimer = complex of 2 SMO
Evidence (PubMed): 20207148, 17641202, 10966113, 20412786, 21801010, 24302888, 19365551, 16339192, 17200122, 20844016, 19196978, 20395968, 17960137, 21695114, 19948480, 16136078, 23719536, 22007132, 24925320, 19996169, 12192414, 16707575, 17762891, 19906846, 22231273

Members (sub-pathways included) (67): A0A0N4SUD2, A8E7N8, E7F707, E7FDV3, adcy1b, adcy2b, adcy5, adcy6a, adcy8, adrm1, cep20, csnk1a1, cul1a, gli1, gli2a, gli3, gsk3bb, ift172, ift52, ift57, intu, itchb, kif3a, mks1, numb, prkacab, prkacba, prkar1aa, prkar1b, prkar2aa, psma1, psma2a, psma2b, psma3, psma4, psma5, psma6a, psmb1, psmb13a, psmb2, psmb3, psmb5, psmb6, psmc1a, psmc2, psmc3, psmc4, psmc5, psmc6, psmd1, psmd11b, psmd12, psmd13, psmd14, psmd3, psmd6, psmd7, psmd8, rbx1, rpgrip1l, rps27a, skp1, smo, sufu, ttc21b, uba52, ubc